Pathway: Dioxin degradation - Limnobacter profundi
KEGG pathway limn00621
Organism: Limnobacter profundi (Prokaryotes > Bacteria > Betaproteobacteria > Limnobacter)
The steps and any description are KEGG's general ones. This genome's genes are matched to them by orthology.
Class: Metabolism > Xenobiotics biodegradation and metabolism

Reactions
* 2-Hydroxy-2,4-pentadienoate => 4-Hydroxy-2-oxopentanoate. 2-Hydroxy-2,4-pentadienoate + H2O <=> 4-Hydroxy-2-oxopentanoate (R02601, EC 4.2.1.80). Catalysed by 2-oxopent-4-enoate/cis-2-oxohex-4-enoate hydratase: dmpE (HKT17_03820).
* 4-Hydroxy-2-oxopentanoate => Pyruvate + Acetaldehyde. Acetaldehyde + Pyruvate <=> 4-Hydroxy-2-oxopentanoate (R00750, EC 4.1.3.39). Catalysed by 4-hydroxy-2-oxovalerate/4-hydroxy-2-oxohexanoate aldolase: dmpG (HKT17_03830).
* Acetaldehyde => Acetyl-CoA. Acetaldehyde + CoA + NAD+ <=> Acetyl-CoA + NADH + H+ (R00228, EC 1.2.1.10). Catalysed by acetaldehyde/propanal dehydrogenase: HKT17_03825.
* 2-Hydroxymuconate <=> gamma-Oxalocrotonate (R03966, EC 5.3.2.6). Catalysed by 4-oxalocrotonate tautomerase: HKT17_03840.
* gamma-Oxalocrotonate => 2-Hydroxy-2,4-pentadienoate. gamma-Oxalocrotonate <=> 2-Hydroxy-2,4-pentadienoate + CO2 (R02602, EC 4.1.1.77). Catalysed by 2-oxo-3-hexenedioate decarboxylase: dmpH (HKT17_03835).
